L-proline degradation into L-glutamate in Methylobacterium tarhaniae

Class: Amino-acid degradation. Proteins placed by automatic annotation (unreviewed entries).

Sub-pathway: L-glutamate from L-proline
Step 2 of 2: L-glutamate gamma-semialdehyde dehydrogenase (EC 1.2.1.88); proline dehydrogenase (EC 1.5.5.2). Genes: VQ03_17555 (A0A0J6SYH2)
  L-glutamate 5-semialdehyde + NAD(+) + H2O = L-glutamate + NADH + 2 H(+) [RHEA:30235]
  L-proline + a quinone = (S)-1-pyrroline-5-carboxylate + a quinol + H(+) [RHEA:23784]
